L-cysteine biosynthesis in Pedobacter yonginensis

Class: Amino-acid biosynthesis. Proteins placed by automatic annotation (unreviewed entries).

Sub-pathway: L-cysteine from L-serine
Step 2 of 2: cysteine synthase (EC 2.5.1.47). Genes: cysM (DHW03_02390, A0A317EQQ5)
  O-acetyl-L-serine + hydrogen sulfide = L-cysteine + acetate [RHEA:14829]
